Histidine biosynthesis I

Organism: Oryza nivara
Source: Plant Reactome R-ONI-1119509; GO: L-histidine biosynthetic process (GO:0000105)

Inferred computationally, by protein orthology, from the curated rice pathway; names of forms and residue numbers follow that pathway's proteins.

Part of: Amino acid biosynthesis

Steps in order:

(1) ATP phosphoribosyltransferase
Reaction: PRPP + ATP -> phosphoribosyl-ATP + PPi
Takes place in: plastid stroma
Enzyme or catalyst: ONIVA03G02320, ATP phosphoribosyltransferase activity (EC 2.4.2.17)
Where:
  PRPP = 5-O-phosphono-alpha-D-ribofuranosyl diphosphate
  phosphoribosyl-ATP = 1-(5-phospho-D-ribosyl)-ATP
Next: step 2

(2) Phosphoribosyl-ATP pyrophosphatase
Reaction: phosphoribosyl-ATP + H2O -> PPi + phosphoribosyl-AMP
Takes place in: plastid stroma
Enzyme or catalyst: ONIVA01G13520, phosphoribosyl-ATP diphosphatase activity (EC 3.6.1.31)
Where:
  phosphoribosyl-AMP = 1-(5-phospho-beta-D-ribosyl)-5'-AMP
Next: step 3

(3) Phosphoribosyl-AMP cyclohydrolase
Reaction: phosphoribosyl-AMP + H2O -> phosphoribosylformiminoAICAR-phosphate
Takes place in: plastid stroma
Enzyme or catalyst: ONIVA01G13520, phosphoribosyl-AMP cyclohydrolase activity (EC 3.5.4.19)
Where:
  phosphoribosylformiminoAICAR-phosphate = 1-(5-phospho-beta-D-ribosyl)-5-[(5-phospho-beta-D-ribosylamino)methylideneamino]imidazole-4-carboxamide
Next: step 4

(4) N-(5'-phospho-D-ribosylformimino)-5-amino-1-(5''-phosphoribosyl)-4- imidazole carboxamide isomerase
Reaction: phosphoribosylformiminoAICAR-phosphate -> phosphoribulosylformimino-AICAR-P
Takes place in: plastid stroma
Enzyme or catalyst: ONIVA05G16310, 1-(5-phosphoribosyl)-5-[(5-phosphoribosylamino)methylideneamino]imidazole-4-carboxamide isomerase activity (EC 5.3.1.16)
Where:
  phosphoribulosylformimino-AICAR-P = 5-[(5-phospho-1-deoxy-D-ribulos-1-ylimino)methylamino]-1-(5-phospho-beta-D-ribosyl)imidazole-4-carboxamide
Next: step 5

(5) Imidazoleglycerol phosphate synthase
Reaction: phosphoribulosylformimino-AICAR-P + L-Gln -> D-erythro-imidazole-glycerol-phosphate + L-Glu + AICAR
Takes place in: plastid stroma
Enzyme or catalyst: ONIVA05G16310, pentosyltransferase activity (EC 2.4.2)
Where:
  L-Gln = L-glutamine zwitterion
  D-erythro-imidazole-glycerol-phosphate = D-erythro-1-(imidazol-4-yl)glycerol 3-phosphate
  L-Glu = L-glutamate(1-)
  AICAR = 5-amino-1-(5-phospho-D-ribosyl)imidazole-4-carboxamide(2-)
Next: step 6

(6) Imidazoleglycerol-phosphate dehydratase
Reaction: D-erythro-imidazole-glycerol-phosphate -> imidazole acetol-phosphate + H2O
Takes place in: plastid stroma
Enzyme or catalyst: ONIVA04G24460, imidazoleglycerol-phosphate dehydratase activity (EC 4.2.1.19)
Where:
  imidazole acetol-phosphate = 3-(imidazol-4-yl)-2-oxopropyl dihydrogen phosphate
Next: step 7

(7) Histidinol-phosphate aminotransferase
Reaction: imidazole acetol-phosphate + L-Glu -> L-histidinol-phosphate + 2OG
Takes place in: plastid stroma
Enzyme or catalyst: ONIVA02G32460, L-histidinol-phosphate:2-oxoglutarate transaminase activity (EC 2.6.1.9)
Where:
  2OG = 2-oxoglutarate(2-)
Next: step 8

(8) Histidinol-phosphatase
Reaction: L-histidinol-phosphate + H2O -> L-histidinol + Pi
Takes place in: plastid stroma
Enzyme or catalyst: ONIVA07G04770, histidinol-phosphatase activity (EC 3.1.3.15)
Next: step 9

(9) Histidinol dehydrogenase
Reaction: L-histidinol + NAD+ -> NADH + L-histidinal
Takes place in: plastid stroma
Enzyme or catalyst: ONIVA01G10920, histidinol dehydrogenase activity (EC 1.1.1.23)
Next: step 10

(10) Histidinol dehydrogenase
Reaction: NAD+ [plastid stroma] + H2O [plastid stroma] + L-histidinal [plastid stroma] -> L-His [cytosol] + NADH [plastid stroma]
Enzyme or catalyst: ONIVA01G10920 [plastid stroma], histidinol dehydrogenase activity (EC 1.1.1.23)
Where:
  L-His = L-histidine zwitterion

Genes (7): ONIVA01G10920, ONIVA01G13520, ONIVA02G32460, ONIVA03G02320, ONIVA04G24460, ONIVA05G16310, ONIVA07G04770